Organism: Sphaerimonospora thailandensis. Proteins placed by automatic annotation (unreviewed entries).

Sub-pathway: L-cysteine from L-homocysteine and L-serine
Step 1 of 2: cystathionine beta-synthase (EC 4.2.1.22). Genes: Mth01_52130 (A0A8J3RE16)
  L-homocysteine + L-serine = L,L-cystathionine + H2O [RHEA:10112]

Pathway: L-cysteine biosynthesis (amino-acid biosynthesis) in Sphaerimonospora thailandensis.
